Organism: Thermomicrobium roseum DSM 5159. Proteins placed by automatic annotation (unreviewed entries).

Member: methylenetetrahydrofolate reductase (NADH) (EC 1.5.1.54); methylenetetrahydrofolate reductase [NAD(P)H] (EC 1.5.1.20). Genes: trd_0899 (B9KZH8)
  (6S)-5-methyl-5,6,7,8-tetrahydrofolate + NAD(+) = (6R)-5,10-methylene-5,6,7,8-tetrahydrofolate + NADH + H(+) [RHEA:19821]
Member: formate--tetrahydrofolate ligase (EC 6.3.4.3). Genes: fhs (trd_0900, B9KZH9)
  (6S)-5,6,7,8-tetrahydrofolate + formate + ATP = (6R)-10-formyltetrahydrofolate + ADP + phosphate [RHEA:20221]
Other members. Genes: trd_1049 (B9L045)

Pathway: tetrahydrofolate interconversion (one-carbon metabolism) in Thermomicrobium roseum DSM 5159.
